Vesicle trafficking > post-Golgi trafficking > vesicle tethering > RAB-GTPase activities > B-class RAB GTPase
Chara braunii, MapMan bin assignment (PLAZA 5.0)

Identifier: 22.3.4.1.2
Parent bin: Vesicle trafficking > post-Golgi trafficking > vesicle tethering > RAB-GTPase activities

Genes assigned to this bin (1):
- CBR_g32186
